Glycine biosynthesis in Clostridium frigidicarnis

Class: Amino-acid biosynthesis. Proteins placed by automatic annotation (unreviewed entries).

Sub-pathway: glycine from L-serine
Step 1 of 1: glycine hydroxymethyltransferase (EC 2.1.2.1). Genes: glyA (SAMN04488528_1002152, A0A1I0VMP2)
  (6R)-5,10-methylene-5,6,7,8-tetrahydrofolate + glycine + H2O = (6S)-5,6,7,8-tetrahydrofolate + L-serine [RHEA:15481]
